Target: Sat2
Organism: Rattus norvegicus (translated from human by orthology)
Identifier: A0A0G2K1J8

Regulation collected from pathway and interaction resources:
- Tgfbr1 acts on Sat2 [HPRD, PhosphoPoint; PMID 15761153]
- Binding partners, no direction known: Sat1 [HINT, HPRD, HuRI, IntAct, SPIKE; PMID 33961781, 16189514, 31515488, 32296183]; Sat2 [HINT, HuRI, IntAct; PMID 16596569, 17850744, 25416956, 31515488, 32296183]